NAD metabolism in Bacillus subtilis subsp spizizenii ATCC 6633
Subsystem of AGORA2 Bacillus subtilis subsp spizizenii ATCC 6633, a genome-scale metabolic model of Bacillus subtilis subsp spizizenii ATCC 6633, version 2.01. It holds 15 reactions and 14 genes.

reaction | equation | compartment | EC | gene rule | PMID
ASPO1: L-aspartate oxidase | L-aspartate + Water + O2 → Hydrogen peroxide + Ammonium + Oxaloacetate | cytosol | 1.4.3.16 | BSU6633_RS09045 | -
ASPO5: L-aspartate oxidase | L-aspartate + Fumarate → proton + Iminoaspartate + Succinate | cytosol | 1.4.3.16 | - | -
QULNS: quinolinate synthase | Dihydroxyacetone phosphate + Iminoaspartate → 2 Water + hydrogenphosphate + quinolinate(2-) | cytosol | 4.1.99.- | 703612.3.2221.peg | -
NNDPR: Nicotinate-Nucleotide Diphosphorylase (Carboxylating) | 2 proton + 5-Phospho-alpha-D-ribose 1-diphosphate + quinolinate(2-) → Carbon dioxide + Nicotinate D-ribonucleotide + Diphosphate | cytosol | 2.4.2.19 | 703612.3.2220.peg | -
NNATr: Nicotinate-Nucleotide Adenylyltransferase | ATP + proton + Nicotinate D-ribonucleotide → Deamino-NAD+ + Diphosphate | cytosol | 2.7.7.1, 2.7.7.18 | 703612.3.3834.peg | -
NADS1: NAD synthase (nh3) | ATP + Deamino-NAD+ + Ammonium → AMP + proton + Nicotinamide adenine dinucleotide + Diphosphate | cytosol | 6.3.1.5, 6.3.5.1 | 703612.3.3227.peg | -
NNDMBRT: Nicotinate-nucleotide dimethylbenzimidazole phosphoribosyltransferase | 5,6-Dimethylbenzimidazole + Nicotinate D-ribonucleotide → N1-(5-Phospho-alpha-D-ribosyl)-5,6-dimethylbenzimidazole + proton + Nicotinate | cytosol | 2.4.2.21 | - | -
NAPRT: NAPRTase | proton + Nicotinate + 5-Phospho-alpha-D-ribose 1-diphosphate → Nicotinate D-ribonucleotide + Diphosphate | cytosol | 2.4.2.11 | BSU6633_RS13415 | -
NT5C: Nicotinate D-Ribonucleotide Phosphohydrolase | Water + Nicotinate D-ribonucleotide → Nicotinate D-ribonucleoside + hydrogenphosphate | cytosol | 3.1.3.-, 3.1.3.5 | BSU6633_RS08065 or BSU6633_RS05720 | -
NP1_r: nucleotide phosphatase | proton + Nicotinate + alpha-D-Ribose 1-phosphate ⇌ Nicotinate D-ribonucleoside + hydrogenphosphate | cytosol | 2.4.2.1 | BSU6633_RS19830 or BSU6633_RS06070 or BSU6633_RS06795 | -
ASPO6: L-aspartate oxidase | L-aspartate + O2 → Hydrogen peroxide + proton + Iminoaspartate | cytosol | 1.4.3.16 | 703612.3.2219.peg | -
NADK: NAD Kinase | ATP + Nicotinamide adenine dinucleotide → ADP + proton + Nicotinamide adenine dinucleotide phosphate | cytosol | 2.7.1.23 | BSU6633_RS04540 | -
NADK2: NAD kinase (dTTP) | dTTP + Nicotinamide adenine dinucleotide → dTDP + proton + Nicotinamide adenine dinucleotide phosphate | cytosol | 2.7.1.23 | BSU6633_RS04540 | -
PNP: Purine-Nucleoside Phosphorylase | hydrogenphosphate + N-Ribosylnicotinamide ⇌ proton + Nicotinamide + alpha-D-Ribose 1-phosphate | cytosol | 2.4.2.-, 2.4.2.1 | (BSU6633_RS06795 or BSU6633_RS06070 or BSU6633_RS19830) or BSU6633_RS06070 | -
NNAM: nicotinamidase | Water + Nicotinamide → Nicotinate + Ammonium | cytosol | 3.5.1.19 | BSU6633_RS13420 | -